Pectin degradation in Maribacter stanieri

Class: Glycan metabolism. Proteins placed by automatic annotation (unreviewed entries).

Sub-pathway: 2-dehydro-3-deoxy-D-gluconate from pectin
Step 4 of 5: 5-dehydro-4-deoxy-D-glucuronate isomerase (EC 5.3.1.17). Genes: kduI (SAMN04488010_2778, A0A1I6JIE2)
  5-dehydro-4-deoxy-D-glucuronate = 3-deoxy-D-glycero-2,5-hexodiulosonate [RHEA:23896]
